A KEGG organism pathway
Organism: Eleftheria terrae (Prokaryotes > Bacteria > Betaproteobacteria > Eleftheria)
Projected from a reference pathway through KEGG orthologs, so not all of it need apply to this organism.

Genes
- htpG (N7L95_11500): molecular chaperone HtpG [K04079]
- N7L95_10140: tRNA-Met [K14230]
- N7L95_17685: tRNA-Met [K14230]
- N7L95_19645: tRNA-Ile [K14230]
- dnaK (N7L95_24105): molecular chaperone DnaK [K04043]
- groL (N7L95_09720): chaperonin GroEL [K04077; EC 5.6.1.7]
- N7L95_21990: gamma-glutamylcyclotransferase [K07232; EC 4.3.2.7]

The pathway described above: Integrated stress response (ISR) signaling pathway - Eleftheria terrae
KEGG pathway etb04156
Class: Cellular Processes > Cell growth and death
